Phospholipid metabolism in Mycobacterium szulgai

Class: Lipid metabolism. Proteins placed by automatic annotation (unreviewed entries).

Other members. Genes: AWC27_15250 (A0A1X2DHX2), AWC27_01530 (A0A1X2FCY2)
